Pathway: One carbon pool by folate - Sinorhizobium meliloti GR4
KEGG pathway smeg00670
Organism: Sinorhizobium meliloti GR4 (Prokaryotes > Bacteria > Alphaproteobacteria > Sinorhizobium)
Genes are placed on KEGG's reference pathway by orthology. The organism may not use every step.
Class: Metabolism > Metabolism of cofactors and vitamins

[C1-unit interconversion, prokaryotes (module M00140, complete in this genome)]
(1) Tetrahydrofolate <=> 5,10-Methylenetetrahydrofolate. 5,10-Methylenetetrahydrofolate + Glycine + H2O <=> Tetrahydrofolate + L-Serine (R00945, EC 2.1.2.1). Catalysed by glycine hydroxymethyltransferase: C770_GR4Chr1220.
(2) 5,10-Methylenetetrahydrofolate <=> 5,10-Methenyltetrahydrofolate. 5,10-Methylenetetrahydrofolate + NADP+ <=> 5,10-Methenyltetrahydrofolate + NADPH (R01220, EC 1.5.1.5). Catalysed by methylenetetrahydrofolate dehydrogenase (NADP+) / methenyltetrahydrofolate cyclohydrolase: C770_GR4Chr0088, C770_GR4Chr0682.
(3) 5,10-Methenyltetrahydrofolate <=> 10-Formyltetrahydrofolate. 5,10-Methenyltetrahydrofolate + H2O <=> 10-Formyltetrahydrofolate + H+ (R01655, EC 3.5.4.9). Catalysed by methylenetetrahydrofolate dehydrogenase (NADP+) / methenyltetrahydrofolate cyclohydrolase: C770_GR4Chr0088, C770_GR4Chr0682.
(4) 10-Formyltetrahydrofolate <=> Tetrahydrofolate. Tetrahydrofolate + Formate + ATP <=> ADP + Orthophosphate + 10-Formyltetrahydrofolate (R00943, EC 6.3.4.3). Catalysed by formate--tetrahydrofolate ligase: C770_GR4Chr2492.

[Betaine biosynthesis, choline => betaine (module M00555, complete in this genome)]
(1) Choline => Betaine aldehyde. Choline + Acceptor <=> Betaine aldehyde + Reduced acceptor (R01025, EC 1.1.99.1). Catalysed by choline dehydrogenase: C770_GR4Chr0949.
(2) Betaine aldehyde => Betaine. Betaine aldehyde + NAD+ + H2O <=> Betaine + NADH + 2 H+ (R02565, EC 1.2.1.8). Catalysed by betaine-aldehyde dehydrogenase: C770_GR4Chr0950, C770_GR4pC0445. Alternatively: Betaine aldehyde + NADP+ + H2O <=> Betaine + NADPH + 2 H+ (R02566, EC 1.2.1.8). Catalysed by betaine-aldehyde dehydrogenase: C770_GR4Chr0950, C770_GR4pC0445.

[Methionine degradation (module M00035, partly present)]
(1) L-Methionine => S-Adenosyl-L-methionine. Orthophosphate + Diphosphate + S-Adenosyl-L-methionine <=> ATP + L-Methionine + H2O (R00177, EC 2.5.1.6). Catalysed by S-adenosylmethionine synthetase: C770_GR4Chr0420.
(2) S-Adenosyl-L-methionine => S-Adenosyl-L-homocysteine. S-Adenosyl-L-methionine + DNA cytosine <=> S-Adenosyl-L-homocysteine + 5-Methylcytosine in DNA (R04858, EC 2.1.1.37). Catalysed by DNA (cytosine-5)-methyltransferase 1: C770_GR4pA023.
(3) S-Adenosyl-L-homocysteine => L-Homocysteine. S-Adenosyl-L-homocysteine + H2O <=> Adenosine + L-Homocysteine (R00192, EC 3.13.2.1). Catalysed by adenosylhomocysteinase: C770_GR4Chr0039.
(4) L-Serine + L-Homocysteine => L-Cystathionine. Reaction R01290. No gene is listed for this step.

[Further reactions]
N,N-Dimethylglycine => Sarcosine. N,N-Dimethylglycine + Tetrahydrofolate + Electron-transferring flavoprotein <=> Sarcosine + 5,10-Methylenetetrahydrofolate + Reduced electron-transferring flavoprotein (R01565, EC 1.5.8.4). Catalysed by dimethylglycine dehydrogenase: C770_GR4Chr2334, C770_GR4pC0569.
5-Methyltetrahydrofolate <=> Tetrahydrofolate. 5-Methyltetrahydrofolate + L-Homocysteine <=> Tetrahydrofolate + L-Methionine (R00946, EC 2.1.1.13). Catalysed by 5-methyltetrahydrofolate--homocysteine methyltransferase: C770_GR4Chr2026, C770_GR4Chr2041, C770_GR4Chr3117.
Tetrahydrofolate <=> 5,10-Methylenetetrahydrofolate. [Protein]-S8-aminomethyldihydrolipoyllysine + Tetrahydrofolate <=> Dihydrolipoylprotein + 5,10-Methylenetetrahydrofolate + Ammonia (R04125, EC 2.1.2.10). Catalysed by glycine cleavage system T protein (aminomethyltransferase): C770_GR4Chr0106, C770_GR4Chr0111, C770_GR4Chr1569.
5,10-Methylenetetrahydrofolate <=> Dihydrofolate. dUMP + 5,10-Methylenetetrahydrofolate <=> Dihydrofolate + dTMP (R02101, EC 2.1.1.45). Catalysed by thymidylate synthase: C770_GR4Chr2181.
Dihydrofolate <=> Tetrahydrofolate. Tetrahydrofolate + NAD+ <=> Dihydrofolate + NADH + H+ (R00936, EC 1.5.1.3). Catalysed by dihydrofolate reductase: C770_GR4Chr2179.
Dihydrofolate <=> Tetrahydrofolate. Tetrahydrofolate + NADP+ <=> Dihydrofolate + NADPH + H+ (R00939, EC 1.5.1.3). Catalysed by dihydrofolate reductase: C770_GR4Chr2179.
5,10-Methylenetetrahydrofolate => 5-Methyltetrahydrofolate. 5-Methyltetrahydrofolate + NAD+ <=> 5,10-Methylenetetrahydrofolate + NADH + H+ (R07168, EC 1.5.1.54). Catalysed by methylenetetrahydrofolate reductase (NADH): C770_GR4Chr2040, C770_GR4Chr2256.
5,10-Methenyltetrahydrofolate => Folinic acid. Folinic acid <=> 5,10-Methenyltetrahydrofolate + H2O (R02300, EC 2.1.2.10). Catalysed by glycine cleavage system T protein (aminomethyltransferase): C770_GR4Chr0106, C770_GR4Chr0111, C770_GR4Chr1569.
Folinic acid => 5,10-Methenyltetrahydrofolate. ATP + Folinic acid + H+ <=> ADP + Orthophosphate + 5,10-Methenyltetrahydrofolate (R02301, EC 6.3.3.2). Catalysed by 5-formyltetrahydrofolate cyclo-ligase: C770_GR4Chr0083, C770_GR4Chr2883.
5,10-Methenyltetrahydrofolate => Tetrahydrofolate. 5'-Phosphoribosylglycinamide + 5,10-Methenyltetrahydrofolate + H2O <=> 5'-Phosphoribosyl-N-formylglycinamide + Tetrahydrofolate (R04326, EC 2.1.2.2). Catalysed by phosphoribosylglycinamide formyltransferase 1: C770_GR4Chr1192.
10-Formyltetrahydrofolate => Tetrahydrofolate. 10-Formyltetrahydrofolate + H2O <=> Formate + Tetrahydrofolate (R00944, EC 3.5.1.10). Catalysed by formyltetrahydrofolate deformylase: C770_GR4Chr0105, C770_GR4Chr3066.
10-Formyltetrahydrofolate <=> Tetrahydrofolate. 10-Formyltetrahydrofolate + 5'-Phosphoribosylglycinamide <=> Tetrahydrofolate + 5'-Phosphoribosyl-N-formylglycinamide (R04325, EC 2.1.2.2). Catalysed by phosphoribosylglycinamide formyltransferase 1: C770_GR4Chr1192.
10-Formyltetrahydrofolate <=> Tetrahydrofolate. 10-Formyltetrahydrofolate + 1-(5'-Phosphoribosyl)-5-amino-4-imidazolecarboxamide <=> Tetrahydrofolate + 1-(5'-Phosphoribosyl)-5-formamido-4-imidazolecarboxamide (R04560, EC 2.1.2.3). Catalysed by phosphoribosylaminoimidazolecarboxamide formyltransferase / IMP cyclohydrolase: C770_GR4Chr3418.
Folate => Tetrahydrofolate. Tetrahydrofolate + 2 NAD+ <=> Folate + 2 NADH + 2 H+ (R00937, EC 1.5.1.3). Catalysed by dihydrofolate reductase: C770_GR4Chr2179.
Folate => Tetrahydrofolate. Tetrahydrofolate + 2 NADP+ <=> Folate + 2 NADPH + 2 H+ (R00940, EC 1.5.1.3). Catalysed by dihydrofolate reductase: C770_GR4Chr2179.
Folate <=> Dihydrofolate. Dihydrofolate + NAD+ <=> Folate + NADH + H+ (R02235, EC 1.5.1.3). Catalysed by dihydrofolate reductase: C770_GR4Chr2179.
Folate <=> Dihydrofolate. Dihydrofolate + NADP+ <=> Folate + NADPH + H+ (R02236, EC 1.5.1.3). Catalysed by dihydrofolate reductase: C770_GR4Chr2179.

[Other genes on the map]
C770_GR4Chr1470: dihydrolipoamide dehydrogenase [K00382; EC 1.8.1.4]
C770_GR4Chr1567: glycine dehydrogenase (decarboxylating) [K00281; EC 1.4.4.2]
C770_GR4Chr1568: glycine cleavage system H protein [K02437]
C770_GR4Chr3065: dihydrolipoamide dehydrogenase [K00382; EC 1.8.1.4]
C770_GR4Chr3185: dihydrolipoamide dehydrogenase [K00382; EC 1.8.1.4]

[Compounds on the reference map, across all species]
ATP; S-Adenosyl-L-methionine; S-Adenosyl-L-homocysteine; Glycine; L-Serine; L-Methionine; L-Cysteine; Tetrahydrofolate; Choline; 5,10-Methylenetetrahydrofolate; L-Homocysteine; Adenosine; Sarcosine; 10-Formyltetrahydrofolate; dTMP; dUMP; Dihydrofolate; 5-Methyltetrahydrofolate; 5,10-Methenyltetrahydrofolate; Folate; Betaine aldehyde; 5-Formiminotetrahydrofolate; Betaine; N,N-Dimethylglycine; L-Cystathionine; Folinic acid

[Modules complete in this genome]
Tetrahydrofolate biosynthesis, GTP => THF (M00126)
C1-unit interconversion, prokaryotes (M00140)
Betaine biosynthesis, choline => betaine (M00555)
Glycine cleavage system (M00621)

[Related pathways]
Glycine, serine and threonine metabolism; Cysteine and methionine metabolism; Folate biosynthesis
